Organism: Zostera marina
Source: MapMan bin assignment (PLAZA 5.0)

Regulatory protein (2):
Zosma03g17680, Zosma03g04650

MapMan bin: Vesicle trafficking > endocytic trafficking > endocytic recycling
Identifier: 22.4.4
Parent bin: Vesicle trafficking > endocytic trafficking
Child terms with annotated genes: Vesicle trafficking > endocytic trafficking > endocytic recycling > regulatory protein (EHD) (2)
